Organism: Phenylobacterium haematophilum. Proteins placed by automatic annotation (unreviewed entries).

Sub-pathway: glycine from L-serine
Step 1 of 1: glycine hydroxymethyltransferase (EC 2.1.2.1). Genes: glyA (GGQ61_000799, A0A839ZY42)
  (6R)-5,10-methylene-5,6,7,8-tetrahydrofolate + glycine + H2O = (6S)-5,6,7,8-tetrahydrofolate + L-serine [RHEA:15481]

Pathway: glycine biosynthesis (amino-acid biosynthesis) in Phenylobacterium haematophilum.
